Pathway: Biosynthesis of siderophore group nonribosomal peptides - Arthrobacter gengyunqii
KEGG pathway ageg01053
Organism: Arthrobacter gengyunqii (Prokaryotes > Bacteria > Actinomycetota > Arthrobacter)
Genes are placed on KEGG's reference pathway by orthology. The organism may not use every step.
Class: Metabolism > Metabolism of terpenoids and polyketides

[Reactions]
Chorismate <=> Isochorismate (R01717, EC 5.4.4.2). Catalysed by menaquinone-specific isochorismate synthase: MUG94_14380.
Isochorismate => Salicylate. Isochorismate <=> Salicylate + Pyruvate (R06602, EC 4.2.99.21). Catalysed by isochorismate pyruvate lyase: MUG94_10195.
